Lipopolysaccharide biosynthesis in Legionella steelei

Class: Bacterial outer membrane biogenesis. Proteins placed by automatic annotation (unreviewed entries).

Member: 3-deoxy-8-phosphooctulonate synthase (EC 2.5.1.55). Genes: kdsA (Lste_3467, A0A0W0ZDH6)
  D-arabinose 5-phosphate + phosphoenolpyruvate + H2O = 3-deoxy-alpha-D-manno-2-octulosonate-8-phosphate + phosphate [RHEA:14053]
